A KEGG organism pathway
Organism: Komagataeibacter nataicola (Prokaryotes > Bacteria > Alphaproteobacteria > Komagataeibacter)
Projected from a reference pathway through KEGG orthologs, so not all of it need apply to this organism.

Reactions
  L-Tyrosine <=> 3-(4-Hydroxyphenyl)pyruvate. L-Tyrosine + 2-Oxoglutarate <=> 3-(4-Hydroxyphenyl)pyruvate + L-Glutamate (R00734, EC 2.6.1.1, 2.6.1.9). Catalysed by aspartate aminotransferase: B0W47_16275, B0W47_04455, B0W47_04460; histidinol-phosphate aminotransferase: B0W47_08185, B0W47_16230.
  3,4-Dihydroxy-L-phenylalanine => Dopamine. 3,4-Dihydroxy-L-phenylalanine <=> Dopamine + CO2 (R02080, EC 4.1.1.28). Catalysed by aromatic-L-amino-acid/L-tryptophan decarboxylase: B0W47_02315.
  L-Tyrosine => Tyramine. L-Tyrosine <=> Tyramine + CO2 (R00736, EC 4.1.1.28). Catalysed by aromatic-L-amino-acid/L-tryptophan decarboxylase: B0W47_02315.
  Tyramine => 4-Hydroxyphenylacetaldehyde. Tyramine + H2O + Oxygen <=> 4-Hydroxyphenylacetaldehyde + Ammonia + Hydrogen peroxide (R02382, EC 1.4.3.4). Catalysed by monoamine oxidase: B0W47_01025.
  3-Fumarylpyruvate => Pyruvate + Fumarate. 3-Fumarylpyruvate + H2O <=> Fumarate + Pyruvate (R01085, EC 3.7.1.20). Catalysed by fumarylpyruvate hydrolase: B0W47_08685.
  Succinate semialdehyde => Succinate. Succinate semialdehyde + NAD+ + H2O <=> Succinate + NADH + H+ (R00713, EC 1.2.1.16). Catalysed by succinate-semialdehyde dehydrogenase / glutarate-semialdehyde dehydrogenase: gabD (B0W47_06370), B0W47_15675, B0W47_15780, B0W47_16415, B0W47_01320, B0W47_11055, gabD (B0W47_00195).
  Succinate semialdehyde => Succinate. Succinate semialdehyde + NADP+ + H2O <=> Succinate + NADPH + H+ (R00714, EC 1.2.1.16, 1.2.1.79). Catalysed by succinate-semialdehyde dehydrogenase / glutarate-semialdehyde dehydrogenase: gabD, B0W47_15675, B0W47_15780, B0W47_16415, B0W47_01320, B0W47_11055.
  Dopamine => 3,4-Dihydroxyphenylacetaldehyde. Dopamine + H2O + Oxygen <=> 3,4-Dihydroxyphenylacetaldehyde + Ammonia + Hydrogen peroxide (R04300, EC 1.4.3.4). Catalysed by monoamine oxidase: B0W47_01025.
  3-Methoxytyramine => 3-Methoxy-4-hydroxyphenylacetaldehyde. 3-Methoxytyramine + H2O + Oxygen <=> 3-Methoxy-4-hydroxyphenylacetaldehyde + Hydrogen peroxide + Ammonia (R04890, EC 1.4.3.4). Catalysed by monoamine oxidase: B0W47_01025.
  L-Noradrenaline => 3,4-Dihydroxymandelaldehyde. L-Noradrenaline + H2O + Oxygen <=> 3,4-Dihydroxymandelaldehyde + Ammonia + Hydrogen peroxide (R02532, EC 1.4.3.4). Catalysed by monoamine oxidase: B0W47_01025.
  L-Normetanephrine => 3-Methoxy-4-hydroxyphenylglycolaldehyde. L-Normetanephrine + H2O + Oxygen <=> 3-Methoxy-4-hydroxyphenylglycolaldehyde + Ammonia + Hydrogen peroxide (R04893, EC 1.4.3.4). Catalysed by monoamine oxidase: B0W47_01025.
  L-Adrenaline => 3,4-Dihydroxymandelaldehyde. L-Adrenaline + H2O + Oxygen <=> 3,4-Dihydroxymandelaldehyde + Methylamine + Hydrogen peroxide (R02919, EC 1.4.3.4). Catalysed by monoamine oxidase: B0W47_01025.
  L-Metanephrine => 3-Methoxy-4-hydroxyphenylglycolaldehyde. L-Metanephrine + H2O + Oxygen <=> 3-Methoxy-4-hydroxyphenylglycolaldehyde + Hydrogen peroxide + Methylamine (R04894, EC 1.4.3.4). Catalysed by monoamine oxidase: B0W47_01025.
  3,4-Dihydroxyphenylethyleneglycol <=> 3,4-Dihydroxymandelaldehyde. 3,4-Dihydroxyphenylethyleneglycol + NAD+ <=> 3,4-Dihydroxymandelaldehyde + NADH + H+ (R04880, EC 1.1.1.1). Catalysed by S-(hydroxymethyl)glutathione dehydrogenase / alcohol dehydrogenase: B0W47_16270, B0W47_02915, B0W47_15065; alcohol dehydrogenase, propanol-preferring: B0W47_11445, B0W47_03250.

Name of this pathway: Tyrosine metabolism - Komagataeibacter nataicola
KEGG pathway kna00350
Class: Metabolism > Amino acid metabolism
